One subsystem of AGORA2 Prevotella micans F0438, a genome-scale metabolic model of Prevotella micans F0438, version 2.01: 4 reactions and 2 genes.
Reactions are grouped by the subsystem they have in other AGORA2 strains.

1. Cytidine Deaminase (Gemcitabine)
   Gemcitabine + H2O + H+ => 2,2-Difluorodeoxyuridine + Ammonium  (cytoplasm)
   Genes: 883158.3.2024.peg

2. B-Galactosidase (Lactulose), Extracellular, periplasmatic
   H2O + Lactulose => D-Fructose + D-Galactose  (periplasm)

3. Pyrimidine-Nucleoside Phosphorylase (Brivudine)
   2 Brivudine + O2 + 2 phosphate => 2 (E)-5-(2-Bromovinyl)Uracil + 2 alpha-D-Ribose 1-phosphate  (cytoplasm)
   Genes: 883158.3.571_17.peg

4. Pyrimidine-Nucleoside Phosphorylase (Sorivudine)
   phosphate + Sorivudine => (E)-5-(2-Bromovinyl)Uracil + alpha-D-Ribose 1-phosphate  (cytoplasm)
   Genes: 883158.3.571_17.peg

Subsystem: Drug metabolism